A KEGG organism pathway
Organism: Paenibacillus thiaminolyticus (Prokaryotes > Bacteria > Bacilli > Paenibacillus)
Projected from a reference pathway through KEGG orthologs, so not all of it need apply to this organism.
Only part of this genome's gene assignments is listed here.

## Interactions and regulation (reference wiring, genes placed by orthology)
  Key: -> activation, -| inhibition, => induced expression, =| repressed expression, --- binding, -+- dissociation, ..> indirect effect, -/- lost interaction, ... state change.
  D-Glucose is linked to NDS46_03320 [crr] (relation type not given)
  NDS46_03320 [crr] is linked to D-Glucose 6-phosphate (relation type not given)
  pfkB is linked to beta-D-Fructose 1,6-bisphosphate (relation type not given)
  N-Acetyl-D-glucosamine is linked to nagE (relation type not given)
  nagE is linked to N-Acetyl-D-glucosamine 6-phosphate (relation type not given)
  Maltose/D-Glucose is linked to the complex of ptsG + NDS46_03320 [crr] (relation type not given)
  The complex of ptsG + NDS46_03320 [crr] is linked to Maltose 6'-phosphate/D-Glucose 6-phosphate (relation type not given)
  Sucrose is linked to NDS46_22055 [scrA] (relation type not given)
  NDS46_22055 [scrA] is linked to Sucrose 6-phosphate (relation type not given)
  Arbutin/Salicin/Cellobiose is linked to NDS46_03320 [crr] (relation type not given)
  NDS46_03320 [crr] is linked to Arbutin 6-phosphate/Salicin 6-phosphate/6-Phospho-beta-D-glucosyl-(1,4)-D-glucose (relation type not given)
  alpha,alpha-Trehalose is linked to the complex of treB + NDS46_03320 [crr] (relation type not given)
  The complex of treB + NDS46_03320 [crr] is linked to alpha,alpha'-Trehalose 6-phosphate (relation type not given)
  N-Acetylmuramate is linked to NDS46_03320 [crr] (relation type not given)
  NDS46_03320 [crr] is linked to N-Acetylmuramic acid 6-phosphate (relation type not given)
  Ascorbate is linked to the complex of NDS46_25500 [ulaC] + NDS46_25505 [ulaB] (relation type not given)
  The complex of NDS46_25500 [ulaC] + NDS46_25505 [ulaB] is linked to L-Ascorbate 6-phosphate (relation type not given)

## Genes
  pfkB (NDS46_04935): 1-phosphofructokinase [K00882; EC 2.7.1.56]
  NDS46_04940: fructose-specific PTS transporter subunit EIIC [K02770; EC 2.7.1.202]
  NDS46_03320: PTS glucose transporter subunit IIA [K02777; EC 2.7.1.-]
  ptsG (NDS46_03340): glucose-specific PTS transporter subunit IIBC [K02791; EC 2.7.1.199, 2.7.1.208]
  nagE (NDS46_03345): N-acetylglucosamine-specific PTS transporter subunit IIBC [K02804; EC 2.7.1.193]
  NDS46_22055: PTS transporter subunit EIIC [K02810; EC 2.7.1.211]
  treB (NDS46_23220): PTS trehalose transporter subunit IIBC [K02819; EC 2.7.1.201]
  NDS46_25500: PTS sugar transporter subunit IIA [K02821; EC 2.7.1.194]
  NDS46_25505: PTS sugar transporter subunit IIB [K02822; EC 2.7.1.194]
  ptsP (NDS46_03330): phosphoenolpyruvate--protein phosphotransferase [K08483; EC 2.7.3.9]
  ptsP (NDS46_09760): phosphoenolpyruvate--protein phosphotransferase [K08483; EC 2.7.3.9]
  ptsP (NDS46_25535): phosphoenolpyruvate--protein phosphotransferase [K08483; EC 2.7.3.9]

Name of this pathway: Phosphotransferase system (PTS) - Paenibacillus thiaminolyticus
KEGG pathway pthi02060
Class: Environmental Information Processing > Membrane transport
